Organism: Bradyrhizobium uaiense. Proteins placed by automatic annotation (unreviewed entries).

Member: phenylacetate--CoA ligase (EC 6.2.1.30). Genes: paaF (FNJ47_18670, A0A6P1BI25)
  2-phenylacetate + ATP + CoA = phenylacetyl-CoA + AMP + diphosphate [RHEA:20956]

Pathway: phenylacetate degradation (aromatic compound metabolism) in Bradyrhizobium uaiense.
